Chloroalkane and chloroalkene degradation - Mycobacterium lepromatosis
KEGG pathway mlm00625
Organism: Mycobacterium lepromatosis (Prokaryotes > Bacteria > Actinomycetota > Mycobacterium)
Derived from the reference map by orthology, which does not show that the pathway is active here.
Class: Metabolism > Xenobiotics biodegradation and metabolism

[Reactions]
- Chloroacetaldehyde => Chloroacetic acid. Chloroacetaldehyde + NAD+ + H2O <=> Chloroacetic acid + NADH + H+ (R05286, EC 1.2.1.3). Catalysed by aldehyde dehydrogenase (NAD+): MLPF_2933.
- trans-3-Chloro-2-propene-1-ol => trans-3-Chloroallyl aldehyde. trans-3-Chloro-2-propene-1-ol + NAD+ <=> trans-3-Chloroallyl aldehyde + NADH + H+ (R05233, EC 1.1.1.1). Catalysed by S-(hydroxymethyl)glutathione dehydrogenase / alcohol dehydrogenase: adhB (MLPF_2517); alcohol dehydrogenase, propanol-preferring: adhP (MLPF_3165).
- trans-3-Chloroallyl aldehyde => trans-3-Chloroacrylic acid. trans-3-Chloroallyl aldehyde + H2O <=> trans-3-Chloroacrylic acid + 2 H+ (R05237, EC 1.2.1.3). Catalysed by aldehyde dehydrogenase (NAD+): MLPF_2933.
- cis-3-Chloro-2-propene-1-ol => cis-3-Chloroallyl aldehyde. cis-3-Chloro-2-propene-1-ol + NAD+ <=> cis-3-Chloroallyl aldehyde + NADH + H+ (R05234, EC 1.1.1.1). Catalysed by S-(hydroxymethyl)glutathione dehydrogenase / alcohol dehydrogenase: adhB; alcohol dehydrogenase, propanol-preferring: adhP.
- cis-3-Chloroallyl aldehyde => cis-3-Chloroacrylic acid. cis-3-Chloroallyl aldehyde + H2O <=> cis-3-Chloroacrylic acid + 2 H+ (R05238, EC 1.2.1.3). Catalysed by aldehyde dehydrogenase (NAD+): MLPF_2933.
